Organism: Petrimonas mucosa ING2-E5A, genome GCF_900095795.1 (Bacteroidota); 7 of 13 orthologous groups of one pathway present.

- PanB, Ketopantoate hydroxymethyltransferase (COG0413; EC 2.1.2.11): ING2E5A_RS03180 (WP_071136161.1, 277 aa)
  (6R)-5,10-methylene-5,6,7,8-tetrahydrofolate + 3-methyl-2-oxobutanoate + H2O = 2-dehydropantoate + (6S)-5,6,7,8-tetrahydrofolate
- PanD, Aspartate 1-decarboxylase (COG0853; EC 4.1.1.11): ING2E5A_RS03170 (WP_071136159.1, 118 aa)
  L-aspartate + H(+) = beta-alanine + CO2
- PanC, Pantothenate synthetase (pantoate--beta-alanine ligase, AMP-forming) (COG0414; EC 6.3.2.1): ING2E5A_RS03175 (WP_071136160.1, 281 aa)
  (R)-pantoate + beta-alanine + ATP = (R)-pantothenate + AMP + diphosphate + H(+)
- CoaA, Pantothenate kinase (COG1072; EC 2.7.1.33): ING2E5A_RS14145 (WP_071137961.1, 317 aa)
  (R)-pantothenate + ATP = (R)-4'-phosphopantothenate + ADP + H(+)
- CoaBC, Phosphopantothenoylcysteine synthetase (COG0452; EC 4.1.1.36;EC 6.3.2.5): ING2E5A_RS03160 (WP_071136157.1, 182 aa), ING2E5A_RS03165 (WP_071136158.1, 261 aa)
  N-[(R)-4-phosphopantothenoyl]-L-cysteine + H(+) = (R)-4'-phosphopantetheine + CO2; (R)-4'-phosphopantothenate + L-cysteine + CTP = N-[(R)-4-phosphopantothenoyl]-L-cysteine + CMP + diphosphate + H(+)
- CoaD, Phosphopantetheine adenylyltransferase (COG0669; EC 2.7.7.3): ING2E5A_RS00225 (WP_231960481.1, 170 aa)
  (R)-4'-phosphopantetheine + ATP + H(+) = 3'-dephospho-CoA + diphosphate
- CoaE, Dephospho-CoA kinase (COG0237; EC 2.7.1.24): ING2E5A_RS00255 (WP_071135681.1, 196 aa)
  3'-dephospho-CoA + ATP = ADP + CoA + H(+)
Not found in this genome: PanE (COG1893), GadA (COG0076), aPPS (COG1701), PanK (COG5146), PoK (COG1829), CAB4 (COG1019)

Pathway or system: Pantothenate/CoA biosynthesis.
